One subsystem of AGORA2 Bacteroides faecis ERR1022362, a genome-scale metabolic model of Bacteroides faecis ERR1022362, version 2.01: 4 reactions and 3 genes.

reaction | equation | compartment | EC | gene rule | PMID
Dimethylallyltranstransferase | Dimethylallyl diphosphate + Isopentenyl diphosphate => Geranyl diphosphate + Diphosphate | cytosol | 2.5.1.1 | unknown gene and ERR1022362.contigs.RAST.CDS.3486 and unknown genes | -
Geranyltranstransferase | Geranyl diphosphate + Isopentenyl diphosphate => Farnesyl diphosphate + Diphosphate | cytosol | 2.5.1.10 | unknown gene and ERR1022362.contigs.RAST.CDS.3486 and unknown genes | -
Farnesyltranstransferase | Farnesyl diphosphate + Isopentenyl diphosphate => 2-trans,6-trans,10-trans-geranylgeranyl diphosphate(3-) + Diphosphate | cytosol | 2.5.1.29 | ERR1022362.contigs.RAST.CDS.3486 | -
Farnesyltranstransferase (Trans, Trans, Cis-Geranylgeranyl Diphosphate-Generating) | Farnesyl diphosphate + Isopentenyl diphosphate => Diphosphate + trans,trans,cis-Geranylgeranyl diphosphate | cytosol | 2.5.1.- | ERR1022362.contigs.RAST.CDS.3457 or ERR1022362.contigs.RAST.CDS.2618 | -

Genes: ERR1022362.contigs.RAST.CDS.3486, ERR1022362.contigs.RAST.CDS.3457, ERR1022362.contigs.RAST.CDS.2618

Subsystem: Cholesterol metabolism